MapMan bin: Cytoskeleton organisation > plastid movement
Species: Marchantia polymorpha
Database: MapMan bin assignment (PLAZA 5.0)
Identifier: 20.5
Parent bin: Cytoskeleton organisation
Child terms with annotated genes: Cytoskeleton organisation > plastid movement > motility factor (CHUP) (1); Cytoskeleton organisation > plastid movement > accessory motility factor (KAC) (1); Cytoskeleton organisation > plastid movement > actin filament-bundling factor (THRUMIN) (1); Cytoskeleton organisation > plastid movement > actin stability factor (PMI1) (1); Cytoskeleton organisation > plastid movement > actin stability co-factor (PMIR) (1)

Cytoskeleton organisation > plastid movement > motility factor (CHUP) (1):
- Mapoly0074s0042

Cytoskeleton organisation > plastid movement > accessory motility factor (KAC) (1):
- Mapoly0022s0156

Cytoskeleton organisation > plastid movement > actin filament-bundling factor (THRUMIN) (1):
Mapoly0022s0043

Cytoskeleton organisation > plastid movement > actin stability factor (PMI1) (1):
- Mapoly0025s0092

Cytoskeleton organisation > plastid movement > actin stability co-factor (PMIR) (1):
- Mapoly0025s0092
